TRNA-queuosine biosynthesis in Paenibacillus popilliae ATCC 14706

Class: tRNA modification. Proteins placed by automatic annotation (unreviewed entries).

Member: preQ1 synthase (EC 1.7.1.13). Genes: queF (PPOP_1820, M9M533)
  7-aminomethyl-7-carbaguanine + 2 NADP(+) = 7-cyano-7-carbaguanine + 2 NADPH + 3 H(+) [RHEA:13409]
Member: tRNA-guanosine(34) preQ1 transglycosylase (EC 2.4.2.29). Genes: tgt (PPOP_0272, M9L7J4)
  7-aminomethyl-7-carbaguanine + guanosine(34) in tRNA = 7-aminomethyl-7-carbaguanosine(34) in tRNA + guanine [RHEA:24104]
Member: S-adenosylmethionine:tRNA ribosyltransferase-isomerase (EC 2.4.99.17). Genes: queA (PPOP_0271, M9LLE2)
  7-aminomethyl-7-carbaguanosine(34) in tRNA + S-adenosyl-L-methionine = epoxyqueuosine(34) in tRNA + adenine + L-methionine + 2 H(+) [RHEA:32155]
Member: epoxyqueuosine reductase (EC 1.17.99.6). Genes: queG (PPOP_1586, M9M0F2)
  epoxyqueuosine(34) in tRNA + AH2 = queuosine(34) in tRNA + A + H2O [RHEA:32159]
